# Secondary metabolism > phenolics > flavonoid biosynthesis > flavonol glycosides > flavonol-3-O-rhamnosyltransferase

Organism: Quercus lobata
Source: MapMan bin assignment (PLAZA 5.0)

Genes assigned to this bin (8):
LOC115969491 LOC115966620 LOC115983622 LOC115987426 LOC115960228 QL02p096935 QL11p025804 QL93p1961_0041

Identifier: 9.2.2.7.2
Parent bin: Secondary metabolism > phenolics > flavonoid biosynthesis > flavonol glycosides
